# Cell cycle organisation > mitosis and meiosis > meiotic recombination > meiotic crossover > class I interference-sensitive crossover pathway > pachytene checkpoint protein (PCH2/CRC1)

Organism: Petunia axillaris
Source: MapMan bin assignment (PLAZA 5.0)

Genes assigned to this bin (1):
- Peaxi162Scf00801g00218

Identifier: 13.3.5.5.1.7
Parent bin: Cell cycle organisation > mitosis and meiosis > meiotic recombination > meiotic crossover > class I interference-sensitive crossover pathway
